A KEGG organism pathway
Organism: Aquabacterium olei (Prokaryotes > Bacteria > Betaproteobacteria > Aquabacterium)
Projected from a reference pathway through KEGG orthologs, so not all of it need apply to this organism.

Reaction sequence 1:
(1) Acetyl-CoA + Oxaloacetate <=> Citrate. Citrate + CoA <=> Acetyl-CoA + H2O + Oxaloacetate (R00351, EC 2.3.3.1). Catalysed by citrate synthase: gltA (DEH84_12245).
(2) Citrate <=> cis-Aconitate. Citrate <=> cis-Aconitate + H2O (R01325, EC 4.2.1.3). Catalysed by aconitate hydratase: acnA (DEH84_12385); aconitate hydratase 2 / 2-methylisocitrate dehydratase: acnB (DEH84_12340).
(3) cis-Aconitate <=> Isocitrate. Isocitrate <=> cis-Aconitate + H2O (R01900, EC 4.2.1.3). Catalysed by aconitate hydratase: acnA; aconitate hydratase 2 / 2-methylisocitrate dehydratase: acnB.
(4) Isocitrate => Glyoxylate. Isocitrate <=> Succinate + Glyoxylate (R00479, EC 4.1.3.1). Catalysed by isocitrate/methylisocitrate lyase: DEH84_10435.
(5) Acetyl-CoA + Glyoxylate <=> (S)-Malate. (S)-Malate + CoA <=> Acetyl-CoA + H2O + Glyoxylate (R00472, EC 2.3.3.9). Catalysed by malate synthase: DEH84_01130.
(6) (S)-Malate <=> Oxaloacetate. (S)-Malate + NAD+ <=> Oxaloacetate + NADH + H+ (R00342, EC 1.1.1.37). Catalysed by malate dehydrogenase: DEH84_12280.

Further reactions:
  Acetyl-CoA => Acetoacetyl-CoA. 2 Acetyl-CoA <=> CoA + Acetoacetyl-CoA (R00238, EC 2.3.1.9). Catalysed by acetyl-CoA C-acetyltransferase: DEH84_12005, DEH84_16670, DEH84_09305, DEH84_02145, DEH84_02235, DEH84_15695, DEH84_11610.
  Acetoacetyl-CoA => (R)-3-Hydroxybutanoyl-CoA. (R)-3-Hydroxybutanoyl-CoA + NADP+ <=> Acetoacetyl-CoA + NADPH + H+ (R01977, EC 1.1.1.36). Catalysed by acetoacetyl-CoA reductase: DEH84_11605.
  D-Ribulose 1,5-bisphosphate => 2-Phosphoglycolate + 3-Phospho-D-glycerate. D-Ribulose 1,5-bisphosphate + Oxygen <=> 3-Phospho-D-glycerate + 2-Phosphoglycolate (R03140, EC 4.1.1.39). Catalysed by ribulose-bisphosphate carboxylase large chain: rbcL (DEH84_11950); ribulose-bisphosphate carboxylase small chain: DEH84_11945.
  2-Phosphoglycolate => Glycolate. 2-Phosphoglycolate + H2O <=> Glycolate + Orthophosphate (R01334, EC 3.1.3.18). Catalysed by phosphoglycolate phosphatase: gph (DEH84_00705), DEH84_07530.
  Hydrogen peroxide => Oxygen. 2 Hydrogen peroxide <=> Oxygen + 2 H2O (R00009, EC 1.11.1.6). Catalysed by catalase: DEH84_16350, DEH84_08525, DEH84_18490.
  Glycine => L-Serine. 5,10-Methylenetetrahydrofolate + Glycine + H2O <=> Tetrahydrofolate + L-Serine (R00945, EC 2.1.2.1). Catalysed by glycine hydroxymethyltransferase: glyA (DEH84_03220).
  Glycine => Ammonia. Glycine + Tetrahydrofolate + NAD+ <=> 5,10-Methylenetetrahydrofolate + Ammonia + CO2 + NADH + H+ (R01221, EC 1.4.1.27). Catalysed by glycine cleavage system P protein (glycine dehydrogenase): gcvP (DEH84_07880); dihydrolipoyl dehydrogenase: lpdA (DEH84_08945), lpdA (DEH84_09070); glycine cleavage system T protein (aminomethyltransferase): DEH84_07890, DEH84_17390, DEH84_17430; glycine cleavage system H protein: gcvH (DEH84_07885).
  L-Glutamate => L-Glutamine. ATP + L-Glutamate + Ammonia <=> ADP + Orthophosphate + L-Glutamine (R00253, EC 6.3.1.2). Catalysed by glutamine synthetase: DEH84_16890, glnT (DEH84_18645), glnA (DEH84_10330).
  D-Glycerate <=> 2-Hydroxy-3-oxopropanoate. D-Glycerate + NAD+ <=> 2-Hydroxy-3-oxopropanoate + NADH + H+ (R01745, EC 1.1.1.60). Catalysed by 2-hydroxy-3-oxopropionate reductase: DEH84_12605.
  D-Glycerate <=> 2-Hydroxy-3-oxopropanoate. D-Glycerate + NADP+ <=> 2-Hydroxy-3-oxopropanoate + NADPH + H+ (R01747, EC 1.1.1.60). Catalysed by 2-hydroxy-3-oxopropionate reductase: DEH84_12605.
  Acetate => Acetyl-CoA. ATP + Acetate + CoA <=> AMP + Diphosphate + Acetyl-CoA (R00235, EC 6.2.1.1). Catalysed by acetyl-CoA synthetase: acs (DEH84_11330).
  4-Hydroxy-2-oxoglutarate <=> Pyruvate + Glyoxylate (R00470, EC 4.1.3.42). Catalysed by 2-dehydro-3-deoxyphosphogluconate aldolase / (4S)-4-hydroxy-2-oxoglutarate aldolase: DEH84_11880.
  N-Formylderivatives => Formate. Formamide + H2O <=> Formate + Ammonia (R00524, EC 3.5.1.49). Catalysed by formamidase: DEH84_04020.
  N-Formylderivatives => Formate. N-Formyl-L-glutamate + H2O <=> Formate + L-Glutamate (R00525, EC 3.5.1.68). Catalysed by N-formylglutamate deformylase: hutG (DEH84_18670).
  N-Formylderivatives => Formate. 10-Formyltetrahydrofolate + H2O <=> Formate + Tetrahydrofolate (R00944, EC 3.5.1.10). Catalysed by formyltetrahydrofolate deformylase: purU (DEH84_17425), purU (DEH84_15005).
  N-Formylderivatives => Formate. L-Formylkynurenine + H2O <=> Formate + L-Kynurenine (R01959, EC 3.5.1.9). Catalysed by arylformamidase: DEH84_06645.

The pathway described above: Glyoxylate and dicarboxylate metabolism - Aquabacterium olei
KEGG pathway aon00630
Class: Metabolism > Carbohydrate metabolism

Modules complete in this genome:
  Glyoxylate cycle (M00012)
  Glycine cleavage system (M00621)
